Pathway: Lysosome - Streptococcus parasanguinis ATCC 15912
KEGG pathway scp04142
Organism: Streptococcus parasanguinis ATCC 15912 (Prokaryotes > Bacteria > Bacilli > Streptococcus)
Projected from a reference pathway through KEGG orthologs, so not all of it need apply to this organism.
Class: Cellular Processes > Transport and catabolism

[Genes]
* HMPREF0833_11359: Gram-positive signal peptide protein, YSIRK family [K01206; EC 3.2.1.51]
* HMPREF0833_11581: Alpha-L-fucosidase [K01206; EC 3.2.1.51]
* HMPREF0833_11630: glycosyl hydrolase family 20, catalytic domain protein [K12373; EC 3.2.1.52]
* HMPREF0833_11884: Gram-positive signal peptide protein, YSIRK family [K12373; EC 3.2.1.52]
